One subsystem of Gemmobacter-aquarius (paromita98/RECONSTRUCTION-OF-GENOME-SCALE-METABOLIC-MODEL), a genome-scale metabolic model of Paragemmobacter aquarius: 57 reactions and 10 genes.

reaction | equation | compartment | EC | gene rule | PMID
Dodecanoyl-[acyl-carrier protein]:malonyl-CoA C-acyltransferase(decarboxylating, oxoacyl- and enoyl-reducing) | H+ + NADH + (2E)-Dodecenoyl-[acp] -> NAD + Dodecanoyl-ACP | cytosol | 1.3.1.9 | NZ_CP028918_1_1545898_1545125 or NZ_CP028918_1_2648561_2649319 or NZ_CP028918_1_2679812_2681389 or NZ_CP028918_1_485631_487130 | -
dodecanoyl-[acyl-carrier-protein]:malonyl-[acyl-carrier-protein] C-acyltransferase (decarboxylating) | H+ + Dodecanoyl-ACP + Malonyl-acyl-carrierprotein- -> CO2 + 3-oxotetradecanoyl-acp + ACP | cytosol | 2.3.1.179, 2.3.1.41 | NZ_CP028918_1_1658668_1657700 or NZ_CP028918_1_1807571_1806372 or NZ_CP028918_1_2268821_2267562 or NZ_CP028918_1_2647274_2648494 or NZ_CP028918_1_2679812_2681389 or NZ_CP028918_1_485631_487130 | -
(3R)-3-Hydroxytetradecanoyl-[acyl-carrier-protein]:NADP+ oxidoreductase | NADP + HMA <-> H+ + NADPH + 3-oxotetradecanoyl-acp | cytosol | 1.1.1.100 | NZ_CP028918_1_2271131_2270397 or NZ_CP028918_1_2679812_2681389 or NZ_CP028918_1_485631_487130 | -
(3R)-3-Hydroxybutanoyl-[acyl-carrier-protein] hydro-lyase | (R)-3-Hydroxybutanoyl-[acyl-carrier protein] -> H2O + But-2-enoyl-[acyl-carrier protein] | cytosol | 4.2.1.59, 4.2.1.58, 4.2.1.60, 4.2.1.61 | NZ_CP028918_1_2645518_2646021 | -
Butyryl-[acyl-carrier protein]:malonyl-CoA C-acyltransferase(decarboxylating, oxoacyl- and enoyl-reducing) | H+ + NADH + But-2-enoyl-[acyl-carrier protein] -> NAD + Butyryl-ACP | cytosol | 1.3.1.9 | NZ_CP028918_1_1545898_1545125 or NZ_CP028918_1_2648561_2649319 or NZ_CP028918_1_2679812_2681389 or NZ_CP028918_1_485631_487130 | -
butyryl-[acyl-carrier protein]:malonyl-[acyl-carrier-protein] C-acyltransferase (decarboxylating) | H+ + Butyryl-ACP + Malonyl-acyl-carrierprotein- -> CO2 + 3-Oxohexanoyl-[acp] + ACP | cytosol | 2.3.1.179, 2.3.1.41 | NZ_CP028918_1_1658668_1657700 or NZ_CP028918_1_1807571_1806372 or NZ_CP028918_1_2268821_2267562 or NZ_CP028918_1_2647274_2648494 or NZ_CP028918_1_2679812_2681389 or NZ_CP028918_1_485631_487130 | -
(3R)-3-Hydroxyhexanoyl-[acyl-carrier-protein]:NADP+ oxidoreductase | NADP + D-3-Hydroxyhexanoyl-[acp] <-> H+ + NADPH + 3-Oxohexanoyl-[acp] | cytosol | 1.1.1.100 | NZ_CP028918_1_2271131_2270397 or NZ_CP028918_1_2679812_2681389 or NZ_CP028918_1_485631_487130 | -
3-hydroxyacyl-[acyl-carrier-protein] dehydratase (n-C4:0) | (R)-3-Hydroxyacyl-[acyl-carrier protein] <-> H2O + But-2-enoyl-[acyl-carrier protein] | cytosol | 4.2.1.59, 4.2.1.58, 4.2.1.60, 4.2.1.61 | NZ_CP028918_1_2645518_2646021 | -
(3R)-3-Hydroxybutanoyl-[acyl-carrier-protein] hydro-lyase | D-3-Hydroxyhexanoyl-[acp] <-> H2O + (2E)-Hexenoyl-[acp] | cytosol | 4.2.1.59, 4.2.1.58, 4.2.1.60, 4.2.1.61 | NZ_CP028918_1_2645518_2646021 or NZ_CP028918_1_2679812_2681389 or NZ_CP028918_1_485631_487130 | -
Hexanoyl-[acyl-carrier protein]:malonyl-CoA C-acyltransferase(decarboxylating, oxoacyl- and enoyl-reducing) | H+ + NADH + (2E)-Hexenoyl-[acp] -> NAD + Hexanoyl-ACP | cytosol | 1.3.1.9 | NZ_CP028918_1_1545898_1545125 or NZ_CP028918_1_2648561_2649319 or NZ_CP028918_1_2679812_2681389 or NZ_CP028918_1_485631_487130 | -
hexanoyl-[acyl-carrier protein]:malonyl-[acyl-carrier-protein] C-acyltransferase (decarboxylating) | H+ + Hexanoyl-ACP + Malonyl-acyl-carrierprotein- -> CO2 + 3-oxooctanoyl-acp + ACP | cytosol | 2.3.1.179, 2.3.1.41 | NZ_CP028918_1_1658668_1657700 or NZ_CP028918_1_1807571_1806372 or NZ_CP028918_1_2268821_2267562 or NZ_CP028918_1_2647274_2648494 or NZ_CP028918_1_2679812_2681389 or NZ_CP028918_1_485631_487130 | -
(3R)-3-Hydroxyoctanoyl-[acyl-carrier-protein]:NADP+ oxidoreductase | NADP + (R)-3-Hydroxyoctanoyl-[acyl-carrier protein] <-> H+ + NADPH + 3-oxooctanoyl-acp | cytosol | 1.1.1.100 | NZ_CP028918_1_2271131_2270397 or NZ_CP028918_1_2679812_2681389 or NZ_CP028918_1_485631_487130 | -
(3R)-3-Hydroxypalmitoyl-[acyl-carrier-protein] hydro-lyase | R-3-hydroxypalmitoyl-acyl-carrierprotein- <-> H2O + (2E)-Hexadecenoyl-[acp] | cytosol | 4.2.1.59, 4.2.1.58, 4.2.1.60, 4.2.1.61 | NZ_CP028918_1_2645518_2646021 or NZ_CP028918_1_2679812_2681389 or NZ_CP028918_1_485631_487130 | -
Hexadecanoyl-[acyl-carrier protein]:malonyl-CoA C-acyltransferase(decarboxylating, oxoacyl- and enoyl-reducing) | H+ + NADH + (2E)-Hexadecenoyl-[acp] -> NAD + hexadecanoyl-acp | cytosol | 1.3.1.9 | NZ_CP028918_1_1545898_1545125 or NZ_CP028918_1_2648561_2649319 or NZ_CP028918_1_2679812_2681389 or NZ_CP028918_1_485631_487130 | -
trans hexadecenoyl-[acp] reductase | H+ + NADH + (2E)-Hexadecenoyl-[acp] -> NAD + Palmitoyl-ACP | cytosol | 1.3.1.9 | NZ_CP028918_1_1545898_1545125 or NZ_CP028918_1_2648561_2649319 | -
3-oxoacyl-[acyl-carrier-protein] synthase (n-C18:0) | H+ + Malonyl-acyl-carrierprotein- + Palmitoyl-ACP -> CO2 + ACP + 3-Oxooctadecanoyl-[acyl-carrier protein] | cytosol | 2.3.1.179, 2.3.1.41 | NZ_CP028918_1_1807571_1806372 or NZ_CP028918_1_2268821_2267562 or NZ_CP028918_1_2647274_2648494 | -
3-oxoacyl-[acyl-carrier-protein] reductase (n-C18:0) | H+ + NADPH + 3-Oxooctadecanoyl-[acyl-carrier protein] <-> NADP + R-3-Hydroxyoctadecanoyl-acyl-carrierprotein- | cytosol | 1.1.1.100 | NZ_CP028918_1_2271131_2270397 | -
3-hydroxyacyl-[acyl-carrier-protein] dehydratase (n-C18:0) | R-3-Hydroxyoctadecanoyl-acyl-carrierprotein- -> H2O + trans-octadec-2-enoyl-[acyl-carrier protein] | cytosol | 4.2.1.59, 4.2.1.58, 4.2.1.60, 4.2.1.61 | NZ_CP028918_1_2645518_2646021 | -
(3R)-3-Hydroxybutanoyl-[acyl-carrier-protein] hydro-lyase | (R)-3-Hydroxyoctanoyl-[acyl-carrier protein] -> H2O + (2E)-Octenoyl-[acp] | cytosol | 4.2.1.59, 4.2.1.58, 4.2.1.60, 4.2.1.61 | NZ_CP028918_1_2645518_2646021 or NZ_CP028918_1_2679812_2681389 or NZ_CP028918_1_485631_487130 | -
Octanoyl-[acyl-carrier protein]:malonyl-CoA C-acyltransferase(decarboxylating, oxoacyl- and enoyl-reducing) | H+ + NADH + (2E)-Octenoyl-[acp] -> NAD + Octanoyl-ACP | cytosol | 1.3.1.9 | NZ_CP028918_1_1545898_1545125 or NZ_CP028918_1_2648561_2649319 or NZ_CP028918_1_2679812_2681389 or NZ_CP028918_1_485631_487130 | -
Octanoyl-[acyl-carrier protein]:malonyl-[acyl-carrier-protein] C-acyltransferase (decarboxylating) | H+ + Octanoyl-ACP + Malonyl-acyl-carrierprotein- -> CO2 + 3-oxodecanoyl-acp + ACP | cytosol | 2.3.1.179, 2.3.1.41 | NZ_CP028918_1_1658668_1657700 or NZ_CP028918_1_1807571_1806372 or NZ_CP028918_1_2268821_2267562 or NZ_CP028918_1_2647274_2648494 or NZ_CP028918_1_2679812_2681389 or NZ_CP028918_1_485631_487130 | -
(3R)-3-Hydroxydecanoyl-[acyl-carrier-protein]:NADP+ oxidoreductase | H+ + NADPH + 3-oxodecanoyl-acp -> NADP + (R)-3-Hydroxydecanoyl-[acyl-carrier protein] | cytosol | 1.1.1.100 | NZ_CP028918_1_2271131_2270397 or NZ_CP028918_1_2679812_2681389 or NZ_CP028918_1_485631_487130 | -
(3R)-3-Hydroxybutanoyl-[acyl-carrier-protein] hydro-lyase | (R)-3-Hydroxydecanoyl-[acyl-carrier protein] <-> H2O + (2E)-Decenoyl-[acp] | cytosol | 4.2.1.59, 4.2.1.58, 4.2.1.60, 4.2.1.61 | NZ_CP028918_1_2645518_2646021 or NZ_CP028918_1_2679812_2681389 or NZ_CP028918_1_485631_487130 | -
Decanoyl-[acyl-carrier protein]:malonyl-CoA C-acyltransferase(decarboxylating, oxoacyl- and enoyl-reducing) | H+ + NADH + (2E)-Decenoyl-[acp] -> NAD + Decanoyl-ACP | cytosol | 1.3.1.9 | NZ_CP028918_1_1545898_1545125 or NZ_CP028918_1_2648561_2649319 or NZ_CP028918_1_2679812_2681389 or NZ_CP028918_1_485631_487130 | -
Decanoyl-[acyl-carrier protein]:malonyl-[acyl-carrier-protein] C-acyltransferase (decarboxylating) | H+ + Decanoyl-ACP + Malonyl-acyl-carrierprotein- -> CO2 + 3-oxododecanoyl-acp + ACP | cytosol | 2.3.1.179, 2.3.1.41 | NZ_CP028918_1_1658668_1657700 or NZ_CP028918_1_1807571_1806372 or NZ_CP028918_1_2268821_2267562 or NZ_CP028918_1_2647274_2648494 or NZ_CP028918_1_2679812_2681389 or NZ_CP028918_1_485631_487130 | -
(3R)-3-Hydroxydodecanoyl-[acyl-carrier-protein]:NADP+ oxidoreductase | NADP + D-3-Hydroxydodecanoyl-[acp] <-> H+ + NADPH + 3-oxododecanoyl-acp | cytosol | 1.1.1.100 | NZ_CP028918_1_2271131_2270397 or NZ_CP028918_1_2679812_2681389 or NZ_CP028918_1_485631_487130 | -
(3R)-3-Hydroxypalmitoyl-[acyl-carrier-protein] hydro-lyase | HMA <-> H2O + (2E)-Tetradecenoyl-[acp] | cytosol | 4.2.1.59, 4.2.1.58, 4.2.1.60, 4.2.1.61 | NZ_CP028918_1_2645518_2646021 or NZ_CP028918_1_2679812_2681389 or NZ_CP028918_1_485631_487130 | -
Tetradecanoyl-[acyl-carrier protein]:malonyl-CoA C-acyltransferase(decarboxylating, oxoacyl- and enoyl-reducing) | H+ + NADH + (2E)-Tetradecenoyl-[acp] -> NAD + Myristoyl-ACP | cytosol | 1.3.1.9 | NZ_CP028918_1_1545898_1545125 or NZ_CP028918_1_2648561_2649319 or NZ_CP028918_1_2679812_2681389 or NZ_CP028918_1_485631_487130 | -
Tetradecanoyl-[acyl-carrier protein]:malonyl-[acyl-carrier-protein] C-acyltransferase (decarboxylating) | H+ + Myristoyl-ACP + Malonyl-acyl-carrierprotein- -> CO2 + 3-oxohexadecanoyl-acp + ACP | cytosol | 2.3.1.179, 2.3.1.41 | NZ_CP028918_1_1658668_1657700 or NZ_CP028918_1_1807571_1806372 or NZ_CP028918_1_2268821_2267562 or NZ_CP028918_1_2647274_2648494 or NZ_CP028918_1_2679812_2681389 or NZ_CP028918_1_485631_487130 | -
(3R)-3-Hydroxypalmitoyl-[acyl-carrier-protein]:NADP+ oxidoreductase | NADP + R-3-hydroxypalmitoyl-acyl-carrierprotein- <-> H+ + NADPH + 3-oxohexadecanoyl-acp | cytosol | 1.1.1.100 | NZ_CP028918_1_2271131_2270397 or NZ_CP028918_1_2679812_2681389 or NZ_CP028918_1_485631_487130 | -
(3R)-3-Hydroxybutanoyl-[acyl-carrier protein]:NADP+ oxidoreductase | NADP + (R)-3-Hydroxybutanoyl-[acyl-carrier protein] <-> H+ + NADPH + Acetoacetyl-ACP | cytosol | 1.1.1.100 | NZ_CP028918_1_2271131_2270397 or NZ_CP028918_1_2679812_2681389 or NZ_CP028918_1_485631_487130 | -
acyl-[acyl-carrier-protein]:NAD+ oxidoreductase | H+ + NADH + trans-2,3-Dehydroacyl-[acyl-carrier protein] -> NAD + Acyl-[acyl-carrier protein] | cytosol | 1.3.1.9 | NZ_CP028918_1_1545898_1545125 or NZ_CP028918_1_2648561_2649319 | -
(3R)-3-Hydroxypalmitoyl-[acyl-carrier protein] hydro-lyase | R-3-hydroxypalmitoyl-acyl-carrierprotein- <-> H2O + 2-Hexadecenoyl-[acyl-carrier protein] | cytosol | 4.2.1.59, 4.2.1.58, 4.2.1.60, 4.2.1.61 | NZ_CP028918_1_2645518_2646021 | -
rxn07579 | H+ + NADH + (2E)-Octadecenoyl-[acp] -> NAD + Stearoyl-[acyl-carrier protein] | cytosol | 1.3.1.9 | NZ_CP028918_1_1545898_1545125 or NZ_CP028918_1_2648561_2649319 | -
3-oxoacyl-[acyl-carrier-protein] synthase (n-C12:1) | H+ + Malonyl-acyl-carrierprotein- + cis-dec-3-enoyl-[acyl-carrier protein] -> CO2 + ACP + 3-oxo-cis-dodec-5-enoyl-[acyl-carrier protein] | cytosol | 2.3.1.179, 2.3.1.41 | NZ_CP028918_1_1807571_1806372 or NZ_CP028918_1_2268821_2267562 or NZ_CP028918_1_2647274_2648494 | -
3-oxoacyl-[acyl-carrier-protein] reductase (n-C12:1) | H+ + NADPH + 3-oxo-cis-dodec-5-enoyl-[acyl-carrier protein] <-> NADP + (R)-3-hydroxy-cis-dodec-5-enoyl-[acyl-carrier protein] | cytosol | 1.1.1.100 | NZ_CP028918_1_2271131_2270397 | -
3-hydroxyacyl-[acyl-carrier-protein] dehydratase (n-C12:1) | (R)-3-hydroxy-cis-dodec-5-enoyl-[acyl-carrier protein] -> H2O + trans-3-cis-5-dodecenoyl-[acyl-carrier protein] | cytosol | 4.2.1.59, 4.2.1.58, 4.2.1.60, 4.2.1.61 | NZ_CP028918_1_2645518_2646021 | -
enoyl-[acyl-carrier-protein] reductase (NADH) (n-C12:1) | H+ + NADH + trans-3-cis-5-dodecenoyl-[acyl-carrier protein] <-> NAD + cis-dodec-5-enoyl-[acyl-carrier protein] | cytosol | 1.3.1.9 | NZ_CP028918_1_1545898_1545125 or NZ_CP028918_1_2648561_2649319 | -
3-oxoacyl-[acyl-carrier-protein] synthase (n-C14:1) | H+ + Malonyl-acyl-carrierprotein- + cis-dodec-5-enoyl-[acyl-carrier protein] -> CO2 + ACP + 3-oxo-cis-myristol-7-eoyl-[acyl-carrier protein] | cytosol | 2.3.1.179, 2.3.1.41 | NZ_CP028918_1_1807571_1806372 or NZ_CP028918_1_2268821_2267562 or NZ_CP028918_1_2647274_2648494 | -
3-oxoacyl-[acyl-carrier-protein] reductase (n-C14:1) | H+ + NADPH + 3-oxo-cis-myristol-7-eoyl-[acyl-carrier protein] <-> NADP + (R)-3-hydroxy-cis-myristol-7-eoyl-[acyl-carrier protein] | cytosol | 1.1.1.100 | NZ_CP028918_1_2271131_2270397 | -
3-hydroxyacyl-[acyl-carrier-protein] dehydratase (n-C14:1) | (R)-3-hydroxy-cis-myristol-7-eoyl-[acyl-carrier protein] -> H2O + trans-3-cis-7-myristoleoyl-[acyl-carrier protein] | cytosol | 4.2.1.59, 4.2.1.58, 4.2.1.60, 4.2.1.61 | NZ_CP028918_1_2645518_2646021 | -
enoyl-[acyl-carrier-protein] reductase (NADH) (n-C14:1) | H+ + NADH + trans-3-cis-7-myristoleoyl-[acyl-carrier protein] <-> NAD + Tetradecenoyl-ACP | cytosol | 1.3.1.9 | NZ_CP028918_1_1545898_1545125 or NZ_CP028918_1_2648561_2649319 | -
3-oxoacyl-[acyl-carrier-protein] synthase (n-C16:1) | H+ + Malonyl-acyl-carrierprotein- + Tetradecenoyl-ACP -> CO2 + ACP + 3-oxo-cis-palm-9-eoyl-[acyl-carrier protein] | cytosol | 2.3.1.179, 2.3.1.41 | NZ_CP028918_1_1807571_1806372 or NZ_CP028918_1_2268821_2267562 or NZ_CP028918_1_2647274_2648494 | -
3-oxoacyl-[acyl-carrier-protein] reductase (n-C16:1) | H+ + NADPH + 3-oxo-cis-palm-9-eoyl-[acyl-carrier protein] <-> NADP + (R)-3-hydroxy-cis-palm-9-eoyl-[acyl-carrier protein] | cytosol | 1.1.1.100 | NZ_CP028918_1_2271131_2270397 | -
3-hydroxyacyl-[acyl-carrier-protein] dehydratase (n-C16:1) | (R)-3-hydroxy-cis-palm-9-eoyl-[acyl-carrier protein] -> H2O + trans-3-cis-9-palmitoleoyl-[acyl-carrier protein] | cytosol | 4.2.1.59, 4.2.1.58, 4.2.1.60, 4.2.1.61 | NZ_CP028918_1_2645518_2646021 | -
enoyl-[acyl-carrier-protein] reductase (NADH) (n-C16:1) | H+ + NADH + trans-3-cis-9-palmitoleoyl-[acyl-carrier protein] <-> NAD + Hexadecenoyl-ACP | cytosol | 1.3.1.9 | NZ_CP028918_1_1545898_1545125 or NZ_CP028918_1_2648561_2649319 | -
3-oxoacyl-[acyl-carrier-protein] synthase (n-C18:1) | H+ + Malonyl-acyl-carrierprotein- + Hexadecenoyl-ACP -> CO2 + ACP + 3-oxo-cis-vacc-11-enoyl-[acyl-carrier protein] | cytosol | 2.3.1.179, 2.3.1.41 | NZ_CP028918_1_1807571_1806372 or NZ_CP028918_1_2268821_2267562 or NZ_CP028918_1_2647274_2648494 | -
3-oxoacyl-[acyl-carrier-protein] reductase (n-C18:1) | H+ + NADPH + 3-oxo-cis-vacc-11-enoyl-[acyl-carrier protein] <-> NADP + (R)-3-hydroxy-cis-vacc-11-enoyl-[acyl-carrier protein] | cytosol | 1.1.1.100 | NZ_CP028918_1_2271131_2270397 | -
3-hydroxyacyl-[acyl-carrier-protein] dehydratase (n-C18:1) | (R)-3-hydroxy-cis-vacc-11-enoyl-[acyl-carrier protein] -> H2O + trans-3-cis-11-vacceoyl-[acyl-carrier protein] | cytosol | 4.2.1.59, 4.2.1.58, 4.2.1.60, 4.2.1.61 | NZ_CP028918_1_2645518_2646021 | -
enoyl-[acyl-carrier-protein] reductase (NADH) (n-C18:1) | H+ + NADH + trans-3-cis-11-vacceoyl-[acyl-carrier protein] <-> NAD + Octadecenoyl-ACP | cytosol | 1.3.1.9 | NZ_CP028918_1_1545898_1545125 or NZ_CP028918_1_2648561_2649319 | -
b-ketoacyl synthetase (Iso-C14:0) | 12 H+ + 8 NADPH + 4 Malonyl-acyl-carrierprotein- + Iso-C6:0 ACP -> 4 H2O + 4 CO2 + 8 NADP + 4 ACP + Iso-C14:0 ACP | cytosol | 2.3.1.179, 2.3.1.41 | NZ_CP028918_1_1807571_1806372 or NZ_CP028918_1_2268821_2267562 or NZ_CP028918_1_2647274_2648494 | -
b-ketoacyl synthetase (Iso-C15:0) | 12 H+ + 8 NADPH + 4 Malonyl-acyl-carrierprotein- + Iso-C7:0 ACP -> 4 H2O + 4 CO2 + 8 NADP + 4 ACP + iso-C15:0 ACP | cytosol | 2.3.1.179, 2.3.1.41 | NZ_CP028918_1_1807571_1806372 or NZ_CP028918_1_2268821_2267562 or NZ_CP028918_1_2647274_2648494 | -
b-ketoacyl synthetase (C15:0) | 15 H+ + 10 NADPH + 5 Malonyl-acyl-carrierprotein- + Fatty Acid (n-C5:0 ACP) -> 5 H2O + 5 CO2 + 10 NADP + 5 ACP + pentadecanoyl-ACP (n-C15:0ACP) | cytosol | 2.3.1.179, 2.3.1.41 | NZ_CP028918_1_1807571_1806372 or NZ_CP028918_1_2268821_2267562 or NZ_CP028918_1_2647274_2648494 | -
b-ketoacyl synthetase (Iso-C16:0) | 15 H+ + 10 NADPH + 5 Malonyl-acyl-carrierprotein- + Iso-C6:0 ACP -> 5 H2O + 5 CO2 + 10 NADP + 5 ACP + Iso-C16:0 ACP | cytosol | 2.3.1.179, 2.3.1.41 | NZ_CP028918_1_1807571_1806372 or NZ_CP028918_1_2268821_2267562 or NZ_CP028918_1_2647274_2648494 | -
b-ketoacyl synthetase (C17:0) | 18 H+ + 12 NADPH + 6 Malonyl-acyl-carrierprotein- + Fatty Acid (n-C5:0 ACP) -> 6 H2O + 6 CO2 + 12 NADP + 6 ACP + heptadecanoyl-ACP (n-C17:0ACP) | cytosol | 2.3.1.179, 2.3.1.41 | NZ_CP028918_1_1807571_1806372 or NZ_CP028918_1_2268821_2267562 or NZ_CP028918_1_2647274_2648494 | -
MALONYL-ACPDECARBOX-RXN | H+ + Malonyl-acyl-carrierprotein- -> CO2 + Acetyl-ACP | cytosol | 2.3.1.179, 2.3.1.41 | NZ_CP028918_1_1807571_1806372 or NZ_CP028918_1_2268821_2267562 or NZ_CP028918_1_2647274_2648494 | -
Acyl-[acyl-carrier-protein]:malonyl-[acyl-carrier-protein] C-acyltransferase (decarboxylating) | H+ + Malonyl-acyl-carrierprotein- + Acetyl-ACP -> CO2 + Acetoacetyl-ACP + ACP | cytosol | 2.3.1.179, 2.3.1.41 | NZ_CP028918_1_1658668_1657700 or NZ_CP028918_1_1807571_1806372 or NZ_CP028918_1_2268821_2267562 or NZ_CP028918_1_2647274_2648494 or NZ_CP028918_1_2679812_2681389 or NZ_CP028918_1_485631_487130 | -

Genes: NZ_CP028918_1_1545898_1545125, NZ_CP028918_1_2648561_2649319, NZ_CP028918_1_2679812_2681389, NZ_CP028918_1_485631_487130, NZ_CP028918_1_2645518_2646021, NZ_CP028918_1_2271131_2270397, NZ_CP028918_1_1658668_1657700, NZ_CP028918_1_1807571_1806372, NZ_CP028918_1_2268821_2267562, NZ_CP028918_1_2647274_2648494

Subsystem: (5Z)-dodecenoate biosynthesis I